Drug metabolism - cytochrome P450 - Octopus sinensis (East Asian common octopus)
KEGG pathway osn00982
Organism: Octopus sinensis (East Asian common octopus) (Eukaryotes > Animals > other Protostomes > Mollusks)
Derived from the reference map by orthology, which does not show that the pathway is active here.
Class: Metabolism > Xenobiotics biodegradation and metabolism

[Reactions]
Morphine (BAN) => Morphine-3-glucuronide. Morphine + UDP-glucuronate <=> Morphine-3-glucuronide + UDP (R08262, EC 2.4.1.17). Catalysed by glucuronosyltransferase: 115217056, 115217136, 115217399, 115217401, 115217552, 115217620, 115217622, 115217623, 115217624, 115217625, 115217626, 115217627, 115217628, 115219458, 115224472.
Morphine (BAN) => Morphine-6-glucuronide. Morphine + UDP-glucuronate <=> Morphine-6-glucuronide + UDP (R08263, EC 2.4.1.17). Catalysed by glucuronosyltransferase: 115217056, 115217136, 115217399, 115217401, 115217552, 115217620, 115217622, 115217623, 115217624, 115217625, 115217626, 115217627, 115217628, 115219458, 115224472.
Codeine (USP) => Codeine-6-glucuronide. UDP-glucuronate + Codeine <=> UDP + Codeine-6-glucuronide (R08261, EC 2.4.1.17). Catalysed by glucuronosyltransferase: 115217056, 115217136, 115217399, 115217401, 115217552, 115217620, 115217622, 115217623, 115217624, 115217625, 115217626, 115217627, 115217628, 115219458, 115224472.
Tamoxifen (INN) => Tamoxifen N-oxide. Tamoxifen + Oxygen + NADPH + H+ <=> Tamoxifen N-oxide + NADP+ + H2O (R08266, EC 1.14.13.8). Catalysed by dimethylaniline monooxygenase (N-oxide forming) / hypotaurine monooxygenase: 115230775.
Aldophosphamide => 4-Glutathionyl cyclophosphamide. Aldophosphamide + Glutathione <=> 4-Glutathionyl cyclophosphamide + H2O (R08280, EC 2.5.1.18). Catalysed by glutathione S-transferase: 115210679, 115212420, 115214003, 115214221, 115214295, 115214875, 115220512, 115221683, 115223852; prostaglandin-H2 D-isomerase / glutathione transferase: 115211729, 115211889, 115211929, 115211940, 115211944, 115211949, 115211954, 115211988, 115211996, 115212009, 115212026, 115212043, 115212140, 115212201, 115212202, 115212309, 115212352, 115229302, 115229304, 118763670; glutathione S-transferase kappa 1: 115213158.
Aldophosphamide => Alcophosphamide. Aldophosphamide + NADH + H+ <=> Alcophosphamide + NAD+ (R08281, EC 1.1.1.1). Catalysed by S-(hydroxymethyl)glutathione dehydrogenase / alcohol dehydrogenase: 115213890.
Aldophosphamide => Carboxyphosphamide. Aldophosphamide + NAD+ + H2O <=> Carboxyphosphamide + NADH + H+ (R08282, EC 1.2.1.5). Catalysed by aldehyde dehydrogenase (NAD(P)+): 115209545.
Aldophosphamide => Carboxyphosphamide. Aldophosphamide + NADP+ + H2O <=> Carboxyphosphamide + NADPH + H+ (R08283, EC 1.2.1.5). Catalysed by aldehyde dehydrogenase (NAD(P)+): 115209545.
2-Phenyl-1,3-propanediol monocarbamate => 3-Carbamoyl-2-phenylpropionaldehyde. 2-Phenyl-1,3-propanediol monocarbamate + NAD+ <=> 3-Carbamoyl-2-phenylpropionaldehyde + NADH + H+ (R08306, EC 1.1.1.1). Catalysed by S-(hydroxymethyl)glutathione dehydrogenase / alcohol dehydrogenase: 115213890.
3-Carbamoyl-2-phenylpropionaldehyde => 3-Carbamoyl-2-phenylpropionic acid. 3-Carbamoyl-2-phenylpropionaldehyde + NAD+ + H2O <=> 3-Carbamoyl-2-phenylpropionic acid + NADH + H+ (R08307, EC 1.2.1.5). Catalysed by aldehyde dehydrogenase (NAD(P)+): 115209545.
4-Hydroxy-5-phenyltetrahydro-1,3-oxazin-2-one => 5-Phenyl-1,3-oxazinane-2,4-dione. 4-Hydroxy-5-phenyltetrahydro-1,3-oxazin-2-one + NAD+ <=> 5-Phenyl-1,3-oxazinane-2,4-dione + NADH + H+ (R08310, EC 1.1.1.1). Catalysed by S-(hydroxymethyl)glutathione dehydrogenase / alcohol dehydrogenase: 115213890.
Didemethylcitalopram => Citalopram aldehyde. Didemethylcitalopram + H2O + Oxygen <=> Citalopram aldehyde + Ammonia + Hydrogen peroxide (R08348, EC 1.4.3.4). Catalysed by monoamine oxidase: 115214837, 115229621.
Demethylcitalopram => Citalopram aldehyde. Demethylcitalopram + Oxygen + H2O <=> Citalopram aldehyde + Methylamine + Hydrogen peroxide (R08347, EC 1.4.3.4). Catalysed by monoamine oxidase: 115214837, 115229621.
Citalopram (USP/INN) => Citalopram aldehyde. Citalopram + Oxygen + H2O <=> Citalopram aldehyde + Dimethylamine + Hydrogen peroxide (R08346, EC 1.4.3.4). Catalysed by monoamine oxidase: 115214837, 115229621.

[Compounds on the reference map, across all species]
Acrolein; Morphine; Hydroxytamoxifen; Codeine; Chloroacetaldehyde; Carbamazepine; Ifosfamide; Lidocaine; Tamoxifen; Methadone; Valproic acid; Oxcarbazepine; 10-Hydroxycarbazepine; Dihydroxycarbazepine; Carbamazepine-10,11-epoxide; Felbamate; Citalopram; 4-Hydroxycyclophosphamide; 4-Ketocyclophosphamide; Aldophosphamide; Carboxyphosphamide; Phosphoramide mustard; Cyclophosphamide; Levomethadyl acetate; 2,6-Dimethylaniline; 4-Glutathionyl cyclophosphamide; Normorphine; alpha-Hydroxytamoxifen; Tamoxifen N-oxide; N-Desmethyltamoxifen; Endoxifen; N,N-Didesmethyltamoxifen; alpha-Hydroxy-N-desmethyltamoxifen; Dechloroethylcyclophosphamide; Alcophosphamide; Nornitrogen mustard; 4-Hydroxyifosfamide; 4-Ketoifosfamide; 2-Dechloroethylifosfamide; Aldoifosfamide; Carboxyifosfamide; Alcoifosfamide; Isophosphoramide mustard; 3-Hydroxylidocaine; Monoethylglycinexylidide; Glycinexylidide; 4-Hydroxy-2,6-dimethylaniline; 2-Amino-3-methylbenzoate; 3-Hydroxymonoethylglycinexylidide; Norcodeine; Codeine-6-glucuronide; Morphine-6-glucuronide; 2-Hydroxyfelbamate; p-Hydroxyfelbamate; 2-Phenyl-1,3-propanediol monocarbamate; 3-Carbamoyl-2-phenylpropionaldehyde; 3-Carbamoyl-2-phenylpropionic acid; Atropaldehyde; 4-Hydroxy-5-phenyltetrahydro-1,3-oxazin-2-one; 5-Phenyl-1,3-oxazinane-2,4-dione; 2-Hydroxycarbamazepine; 3-Hydroxycarbamazepine; 2,3-Dihydroxycarbamazepine; 2-Hydroxyiminostilbene; 2H-Dibenz[b,f]azepin-2-one; Carbamazepine-o-quinone; Citalopram N-oxide; Demethylcitalopram; Didemethylcitalopram; Citalopram propionic acid; Citalopram aldehyde; Morphine-3-glucuronide; 2-n-Propyl-4-pentenoic acid; 4-Hydroxyvalproic acid; 5-Hydroxyvalproic acid; 3-Hydroxyvalproic acid; 3-Oxovalproic acid; 2-n-Propyl-2-pentenoic acid; 2-n-Propyl-3-pentenoic acid; 2-n-Propyl-4-oxopentanoic acid; 2-Propyl-2,4-pentadienoic acid; 2-Propylsuccinic acid; 2-Propylglutaric acid; 2-Ethylidene-1,5-dimethyl-3,3-diphenylpyrrolidine; 2-Ethyl-5-methyl-3,3-diphenyl-1-pyrroline; L-alpha-Acetyl-N-normethadol; L-alpha-Acetyl-N,N-dinormethadol
